Organism: Homo sapiens
Evidence: text mining, prediction, high-throughput screens or automatic expansion of pathway diagrams; not curated as such by hand

Text-mined or predicted regulation:
BSG (Basigin) acts on [this gene product] [REACH; PMID 20538003]
CCNB1 (G2/mitotic-specific cyclin-B1) acts on [this gene product] [REACH; PMID 25545367]
CD28 (T-cell-specific surface glycoprotein CD28) acts on [this gene product] [REACH; PMID 25151490]
CDK1 (Cyclin-dependent kinase 1) acts on [this gene product] [REACH, RLIMS-P; PMID 25545367]
EGF (Pro-epidermal growth factor) acts on [this gene product] [BEL-Large-Corpus; PMID 17081983]
IL1B (Interleukin-1 beta) acts on [this gene product] [REACH; PMID 22545125]
INS (Insulin) acts on [this gene product] [Sparser; PMID 16601071]
MAP2K2 (Dual specificity mitogen-activated protein kinase kinase 2) acts on [this gene product] [BEL-Large-Corpus; PMID 16601071]
MAP3K5 (Mitogen-activated protein kinase kinase kinase 5) acts on [this gene product] [BEL-Large-Corpus; PMID 11713276]
PRKG1 (cGMP-dependent protein kinase 1) acts on [this gene product] [NetworKIN; PMID 17570479]
[this gene product] ([this gene product]) induces transcription of [this gene product] [ExTRI, RegNetwork, TRED, DoRothEA confidence D; PMID 12663670, 16888805, 18083832, 1829805, 20562914, 22275354, 23800081, 9819389]
ATF4 (Cyclic AMP-dependent transcription factor ATF-4) induces transcription of [this gene product] [ExTRI; PMID 17267404]
JDP2 (Jun dimerization protein 2) induces transcription of [this gene product] [ExTRI; PMID 12903123]
JUN (Transcription factor Jun) induces transcription of [this gene product] [ExTRI; PMID 9819389]
Transcription factors without a cited paper, each regulates transcription of [this gene product]: BRCA1, TCF4, ZBTB33 [ENCODE-proximal]; CEBPA, CTCF, ETS1, FOS, FOXA1, HNF4A, MITF, SPI1, TFAP2C, ZNF263 [PAZAR, DoRothEA confidence D]
Phosphorylation at Ser44 by PRKG1 [KEA; PMID 17570479]
Phosphorylation at Thr69 by MAPK12 [NCI-PID, Sparser; PMID 11238375, 9029150]; VRK1 [RLIMS-P, Sparser; PMID 15105425]; RB1 [NCI-PID; PMID 11566021]; EGF [BEL-Large-Corpus; PMID 17081983]; MAP3K5 [BEL-Large-Corpus; PMID 11713276]; CCNB1 [REACH; PMID 25545367]; JUN [REACH; PMID 25545367]; [this gene product] [REACH; PMID 25545367]; CDK1 [REACH, RLIMS-P; PMID 25545367]; BSG [REACH; PMID 20538003]; MAPK10 [PhosphoNetworks, Reactome]
Phosphorylation at Thr71 by VRK1 [REACH, Sparser; PMID 15105425]; RB1 [NCI-PID; PMID 11566021]; EGF [BEL-Large-Corpus; PMID 17081983]; CCNB1 [REACH; PMID 25545367]; JUN [REACH; PMID 25545367]; [this gene product] [REACH; PMID 25545367]; CDK1 [REACH; PMID 25545367]; BSG [REACH; PMID 20538003]; MAP2K2 [BEL-Large-Corpus; PMID 16601071]; CD28 [REACH; PMID 25151490]; RPS6KA5 [REACH; PMID 15192015]; IL1B [REACH; PMID 22545125]; INS [Sparser; PMID 16601071]; MAPK10 [Reactome]
Phosphorylation at Ser90 by MAPK12 [Sparser; PMID 9029150]; MAPK10 [PhosphoNetworks]
Phosphorylation at Ser94 by MAPK14 [KEA; PMID 17570479]
Phosphorylation at Ser112 by EGF [BEL-Large-Corpus; PMID 17081983]; MAPK8 [PhosphoNetworks]; MAPK14 [PhosphoNetworks]; MAPK10 [PhosphoNetworks]
Phosphorylation at Thr116 by MAPK8 [PhosphoNetworks]; MAPK14 [PhosphoNetworks]; VRK1 [PhosphoNetworks]; MAPK10 [PhosphoNetworks]

Target: ATF2
Identifier: P15336
Protein name: Cyclic AMP-dependent transcription factor ATF-2